# Protein homeostasis > ubiquitin-proteasome system > ubiquitin-fold protein deconjugation > ubiquitin deconjugation > UBP deubiquitinase activities > deubiquitinase (UBP22)

Organism: Solanum lycopersicum
Source: MapMan bin assignment (PLAZA 5.0)

Genes assigned to this bin (2):
- Solyc07g007640.3
- LOC101268016 (ubiquitin C-terminal hydrolase 22)

Identifier: 19.2.3.1.1.7
Parent bin: Protein homeostasis > ubiquitin-proteasome system > ubiquitin-fold protein deconjugation > ubiquitin deconjugation > UBP deubiquitinase activities
